Menaquinone biosynthesis in Sideroxydans lithotrophicus ES-1

Genome GCF_000025705.1 (Betaproteobacteria); 3 of 12 orthologous groups present.

- MenH, 2-succinyl-6-hydroxy-2,4-cyclohexadiene-1-carboxylate synthase (COG0596; EC 4.2.99.20): SLIT_RS05805 (WP_013029302.1, 260 aa), SLIT_RS12925 (WP_041420880.1, 256 aa)
- FadM, 1,4-dihydroxy-2-naphthoyl-CoA hydrolase (COG0824; EC 3.1.2.28): SLIT_RS02555 (WP_013028655.1, 134 aa), SLIT_RS14070 (WP_013030938.1, 155 aa)
- MenA, 1,4-dihydroxy-2-naphthoate polyprenyltransferase (COG1575; EC 2.5.1.74): SLIT_RS02540 (WP_013028652.1, 313 aa)
Not found in this genome: MenF (COG1169), MenD (COG1165), MenC (COG1441), MenE/FadK (COG0318), MenB (COG0447), MqnA (COG1427), Add (COG1816), MtnN (COG0775), MqnD (COG2107)
